2605433.3 (emmamglass/ProbioticsAndWomensHealth): Pyruvate metabolism
Organism: Sphingobacterium phlebotomi
15 reactions and 26 genes.
The model file names no subsystems; reactions are grouped by the subsystem or pathway that their identifiers have in BiGG, VMH, KEGG or MetaCyc, so a group may be only a fragment of its pathway.
Gene identifiers with a prefix, such as nde:NIDE0597, appear to be sequence matches in KEGG and can belong to other species.

1. (R)-S-Lactoylglutathione methylglyoxal-lyase (isomerizing) (rxn38132_c), EC 4.4.1.5
   (R)-S-Lactoylglutathione ⇌ 2-Oxopropanal + GSH  (cytosol)
   Genes: nde:NIDE0597 or slk:SLUN_01480 or sphb:EP837_03671 or acit:HPK19_02265 or bme:BMEII0415 or vfi:VF_A0640

2. Glyoxalase Ii (rxn33079_c), EC 3.1.2.6
   H2O + (R)-S-Lactoylglutathione ⇌ GSH + H+ + D-Lactate  (cytosol)
   Genes: shg:Sph21_3587 or sphn:BV902_13635 or tbz:BK011_04675 or skl:C7J89_08150 or spsc:E2P86_00215

3. D-Lactate Dehydrogenase (rxn34235_c), EC 1.1.1.28
   D-Lactate + NAD ⇌ NADH + Pyruvate + H+  (cytosol)
   Genes: efal:FH779_14820 or mup:A0256_20075

4. Malate Dehydrogenase (Oxaloacetate Decarboxylating) (Nadp+) (rxn27983_c), EC 1.1.1.40
   NADP + L-Malate ⇌ NADPH + CO2 + Pyruvate  (cytosol)
   Genes: spsc:E2P86_02455

5. NTP:pyruvate O2-phosphotransferase (rxn01667_c), EC 2.7.1.40
   NTP + Pyruvate ⇌ NDP + Phosphoenolpyruvate + H+  (cytosol)
   Genes: mlp:MLM_2537 or spsc:E2P86_01990

6. Phosphoenolpyruvate Carboxylase (rxn32421_c), EC 4.1.1.31
   H2O + CO2 + Phosphoenolpyruvate ⇌ Phosphate + Oxaloacetate + H+  (cytosol)
   Genes: spsc:E2P86_13795

7. (S)-Malate:(acceptor) oxidoreductase (rxn00935_c), EC 1.1.5.4
   FAD + L-Malate ⇌ Oxaloacetate + FADH2  (cytosol)
   Genes: spsc:E2P86_11820

8. ATP:pyruvate, water phosphotransferase (rxn33266_c), EC 2.7.9.2
   H2O + ATP + Pyruvate → Phosphate + AMP + Phosphoenolpyruvate + 3 H+  (cytosol)
   Genes: cac:CA_C0801

9. Pyruvate:Ubiquinone Oxidoreductase (rxn02253_c), EC 1.2.5.1
   Ferricytochrome b1 + H2O + Pyruvate ⇌ Ferrocytochrome b1 + CO2 + Acetate + 2 H+  (cytosol)
   Genes: arac:E0W69_015640

10. ATP:acetate adenylyltransferase (rxn32413_c), EC 6.2.1.1
   ATP + Acetate → Acetyl adenylate + PPi  (cytosol)
   Genes: spsc:E2P86_14690 or mrb:Mrub_1301

11. Acetyl Adenylate:Coa Acetyltransferase (rxn33484_c), EC 6.2.1.1
   CoA + Acetyl adenylate ⇌ AMP + Acetyl-CoA + H+  (cytosol)
   Genes: spsc:E2P86_14690 or mrb:Mrub_1301

12. Acetyl-CoA hydrolase (rxn30335_c), EC 3.1.2.1
   H2O + Acetyl-CoA → CoA + Acetate + H+  (cytosol)
   Genes: lby:Lbys_1257

13. L-Lactate Dehydrogenase (Ferricytochrome) (rxn35452_c), EC 1.1.2.3
   L-Lactate + 2 Cytochrome c3+ ⇌ Pyruvate + 2 H+ + 2 Cytochrome c2+  (cytosol)
   Genes: sphe:GFH32_15410

14. 'malic' enzyme (rxn37872_c), EC 1.1.1.38, 1.1.1.39
   NAD + L-Malate ⇌ NADH + CO2 + Pyruvate  (cytosol)
   Genes: cyi:CBM981_0512

15. Acylphosphatase (rxn34196_c), EC 3.6.1.7
   Acetylphosphate + H2O → Phosphate + Acetate + H+  (cytosol)
   Genes: spsc:E2P86_16100

Genes: efal:FH779_14820, mup:A0256_20075, spsc:E2P86_14690, mrb:Mrub_1301, nde:NIDE0597, slk:SLUN_01480, sphb:EP837_03671, acit:HPK19_02265, bme:BMEII0415, vfi:VF_A0640, shg:Sph21_3587, sphn:BV902_13635, tbz:BK011_04675, skl:C7J89_08150, spsc:E2P86_00215, spsc:E2P86_02455, spsc:E2P86_11820, mlp:MLM_2537, spsc:E2P86_01990, cac:CA_C0801, arac:E0W69_015640, sphe:GFH32_15410, lby:Lbys_1257, spsc:E2P86_13795, cyi:CBM981_0512, spsc:E2P86_16100